# Quorum sensing - Methanosarcina flavescens
KEGG pathway mfz02024
Organism: Methanosarcina flavescens (Prokaryotes > Archaea > Methanobacteriota > Methanosarcina)
Projected from a reference pathway through KEGG orthologs, so not all of it need apply to this organism.
Class: Cellular Processes > Cellular community - prokaryotes

## Genes
* trpE (AOB57_013245): anthranilate synthase component I [K01657; EC 4.1.3.27]
* AOB57_013240: aminodeoxychorismate/anthranilate synthase component II [K01658; EC 4.1.3.27]
* AOB57_012070: diguanylate phosphodiesterase [K02035]
* AOB57_000645: ABC transporter substrate-binding protein [K02035]
* AOB57_000685: ABC transporter substrate-binding protein [K02035]
* AOB57_009195: ABC transporter substrate-binding protein [K02035]
* AOB57_009200: ABC transporter substrate-binding protein [K02035]
* AOB57_009900: diguanylate phosphodiesterase [K02035]
* AOB57_004540: ABC transporter substrate-binding protein [K02035]
* AOB57_012060: ABC transporter permease [K02033]
* AOB57_000635: ABC transporter permease [K02033]
* AOB57_000690: ABC transporter permease [K02033]
* AOB57_009205: ABC transporter permease [K02033]
* AOB57_004545: ABC transporter permease [K02033]
* AOB57_009910: ABC transporter permease [K02033]
* AOB57_012055: ABC transporter permease [K02034]
* AOB57_000630: ABC transporter permease [K02034]
* AOB57_000695: ABC transporter permease [K02034]
* AOB57_009210: ABC transporter permease [K02034]
* AOB57_004550: ABC transporter permease [K02034]
* AOB57_009915: ABC transporter permease [K02034]
* AOB57_012050: ABC transporter ATP-binding protein [K02031]
* AOB57_000655: ABC transporter ATP-binding protein [K02031]
* AOB57_000675: ABC transporter ATP-binding protein [K02031]
* AOB57_009215: ABC transporter ATP-binding protein [K02031]
* AOB57_004555: ABC transporter ATP-binding protein [K02031]
* AOB57_009920: ABC transporter ATP-binding protein [K02031]
* AOB57_000650: ABC transporter ATP-binding protein [K02032]
* AOB57_000680: ABC transporter ATP-binding protein [K02032]
* AOB57_004560: ABC transporter ATP-binding protein [K02032]
* AOB57_009220: ATP-binding cassette domain-containing protein [K02032]
* secY (AOB57_010675): preprotein translocase subunit SecY [K03076]
* ftsY (AOB57_006235): signal recognition particle-docking protein FtsY [K03110]
* AOB57_008110: signal recognition particle protein [K03106; EC 3.6.5.4]
